Organism: Danio rerio

Inferred computationally, by protein orthology, from the curated human pathway; names of forms and residue numbers follow that pathway's proteins.

Steps in order:

Step 1: ASAP1 stimulates GTPase activity of ARF4
RAB11A:GTP:RAB11FIP3 dimer:ASAP1 dimer:ARF4:GTP:VxPx-containing ciliary membrane proteins [Golgi membrane] + H2O [cytosol] -> ARF4:GDP [cytosol] + Pi [cytosol] + RAB11A:GTP:RAB11FIP3 dimer:ASAP1 dimer:VxPx-containing ciliary membrane proteins [Golgi membrane]
Enzyme or catalyst: RAB11A:GTP:RAB11FIP3 dimer:ASAP1 dimer:ARF4:GTP:VxPx-containing ciliary membrane proteins [Golgi membrane], GTPase activity (active unit: arf4a {N-myristoylglycine at 2}) (EC 3.6.5.-)
Where:
  RAB11A:GTP:RAB11FIP3 dimer:ASAP1 dimer:ARF4:GTP:VxPx-containing ciliary membrane proteins = complex of RAB11FIP3 dimer, RAB11A:GTP, ASAP1 dimer: ARF4:GTP:VxPx-containing ciliary membrane proteins
  RAB11FIP3 dimer = complex of 2 rab11fip3
  RAB11A:GTP = complex of GTP, RAB11A
  ASAP1 dimer: ARF4:GTP:VxPx-containing ciliary membrane proteins = complex of ASAP1 dimer, ARF4:GTP:VxPx-containing ciliary membrane proteins
  ASAP1 dimer = complex of 2 Ghost homologue of ASAP1
  ARF4:GTP:VxPx-containing ciliary membrane proteins = complex of ARF4:GTP, VxPx-containing ciliary membrane proteins
  ARF4:GTP = complex of arf4a {N-myristoylglycine at 2}, GTP
  VxPx-containing ciliary membrane proteins = any of RHO, PKD2
  ARF4:GDP = complex of GDP, arf4a {N-myristoylglycine at 2}
  RAB11A:GTP:RAB11FIP3 dimer:ASAP1 dimer:VxPx-containing ciliary membrane proteins = complex of RAB11FIP3 dimer, RAB11A:GTP, ASAP1 dimer, VxPx-containing ciliary membrane proteins
Evidence (PubMed): 18685082, 19153612, 23567335
Next: step 2

Step 2: RAB3IP and RAB8A bind to the ciliary targeting complex
RAB3IP:RAB8A:GDP [cytosol] + RAB11A:GTP:RAB11FIP3 dimer:ASAP1 dimer:VxPx-containing ciliary membrane proteins [Golgi membrane] -> RAB8A:GDP:RAB3IP:RAB11A:GTP:FIP3 dimer:ASAP1 dimer:VxPx-containing ciliary membrane proteins [Golgi membrane]
Where:
  RAB3IP:RAB8A:GDP = complex of RAB3IP, RAB8A:GDP
  RAB8A:GDP = complex of GDP, RAB8A
  RAB8A:GDP:RAB3IP:RAB11A:GTP:FIP3 dimer:ASAP1 dimer:VxPx-containing ciliary membrane proteins = complex of RAB3IP, RAB8A:GDP, RAB11A:GTP:RAB11FIP3 dimer:ASAP1 dimer:VxPx-containing ciliary membrane proteins
Evidence (PubMed): 22433857, 12221131, 22983554, 21273506, 20308558, 23567335
Next: step 3

Step 3: RAB3IP stimulates nucleotide exchange on RAB8A
GTP [cytosol] + RAB8A:GDP:RAB3IP:RAB11A:GTP:FIP3 dimer:ASAP1 dimer:VxPx-containing ciliary membrane proteins [Golgi membrane] -> GDP [cytosol] + RAB8A:GTP:RAB3IP:RAB11A:GTP:RAB11FIP3 dimer:ASAP1 dimer:VxPx-containing ciliary membrane proteins [Golgi membrane]
Enzyme or catalyst: RAB8A:GDP:RAB3IP:RAB11A:GTP:FIP3 dimer:ASAP1 dimer:VxPx-containing ciliary membrane proteins [Golgi membrane], guanyl-nucleotide exchange factor activity (active unit: RAB3IP)
Where:
  RAB8A:GTP:RAB3IP:RAB11A:GTP:RAB11FIP3 dimer:ASAP1 dimer:VxPx-containing ciliary membrane proteins = complex of RAB3IP, RAB11A:GTP:RAB11FIP3 dimer:ASAP1 dimer:VxPx-containing ciliary membrane proteins, RAB8A:GTP
  RAB8A:GTP = complex of GTP, RAB8A
Evidence (PubMed): 12221131, 22983554, 20308558, 21273506, 23567335, 17646400, 24296415, 17574030

Step 4: GBF1 stimulates nucleotide exchange on ARF4
ARF4:GDP + GTP -> GDP + ARF4:GTP
Takes place in: cytosol
Enzyme or catalyst: GBF1(1-1859) [Golgi membrane], guanyl-nucleotide exchange factor activity
Evidence (PubMed): 22389062, 17956946, 23567335
Next: step 5

Step 5: ARF4:GTP binds VxPx-motifs of membrane proteins
ARF4:GTP [cytosol] + VxPx-containing ciliary membrane proteins [Golgi membrane] -> ARF4:GTP:VxPx-containing ciliary membrane proteins [Golgi membrane]
Evidence (PubMed): 21775626, 16537653, 22389062, 15728366, 22983554, 16782012, 19153612, 23567335

Members (8): A0A286Y9X1, arf4a, pkd2, rab11a, rab11fip3, rab3ip, rab8a, rho

Name of the pathway: VxPx cargo-targeting to cilium
Reactome R-DRE-5620916; GO: cilium assembly (GO:0060271)

Part of: Cargo trafficking to the periciliary membrane

Evidence (PubMed): 21775626, 16537653, 19153612, 16782012, 23567335, 23945166